A KEGG organism pathway
Organism: Breznakiella homolactica (Prokaryotes > Bacteria > Spirochaetota > Breznakiella)
The steps and any description are KEGG's general ones. This genome's genes are matched to them by orthology.

## Reactions
* Hexadecanoic acid <=> Palmitoyl-CoA. ATP + Hexadecanoic acid + CoA <=> AMP + Palmitoyl-CoA + Diphosphate (R01280, EC 6.2.1.3). Catalysed by long-chain-fatty-acid---CoA ligase: JFL75_18695, JFL75_19445, JFL75_05805, JFL75_06425, JFL75_08910.
* Primary alcohol <=> Aldehyde. Primary alcohol + NAD+ <=> Aldehyde + NADH + H+ (R00623, EC 1.1.1.1). Catalysed by alcohol dehydrogenase: JFL75_12690.

This pathway is Fatty acid degradation - Breznakiella homolactica.
KEGG pathway bhc00071
Class: Metabolism > Lipid metabolism

## Modules complete in this genome
* beta-Oxidation, acyl-CoA synthesis (M00086)
